MapMan bin: Lipid metabolism > lipid degradation > phospholipase activities > phospholipase D activities > phospholipase D (PLD-epsilon)
Species: Arabidopsis thaliana
Database: MapMan bin assignment (PLAZA 5.0)
Identifier: 5.7.2.4.4
Parent bin: Lipid metabolism > lipid degradation > phospholipase activities > phospholipase D activities

Genes assigned to this bin (1):
- PLDEPSILON (phospholipase D alpha 4)
